Tricarboxylic acid cycle in Pontiella desulfatans

Class: Carbohydrate metabolism. Proteins placed by automatic annotation (unreviewed entries).

Sub-pathway: oxaloacetate from (S)-malate (quinone route)
Step 1 of 1: malate dehydrogenase (quinone) (EC 1.1.5.4). Genes: mqo (PDESU_05775, A0A6C2UAT8)
  (S)-malate + a quinone = a quinol + oxaloacetate [RHEA:46012]

Sub-pathway: isocitrate from oxaloacetate
Step 1 of 2: citrate synthase (unknown stereospecificity) (EC 2.3.3.16); citrate (Si)-synthase (EC 2.3.3.1). Genes: gltA2_1 (PDESU_01399, A0A6C2TZ15), gltA2_2 (PDESU_05439, A0A6C2UB26)
  oxaloacetate + acetyl-CoA + H2O = citrate + CoA + H(+) [RHEA:16845]
Step 2 of 2: aconitate hydratase (EC 4.2.1.3); 2-methylisocitrate dehydratase (EC 4.2.1.99). Genes: acnB (PDESU_05640, A0A6C2UCU5)
  citrate = D-threo-isocitrate [RHEA:10336]
  (2S,3R)-3-hydroxybutane-1,2,3-tricarboxylate = 2-methyl-cis-aconitate + H2O [RHEA:17941]

Sub-pathway: succinate from succinyl-CoA (ligase route)
Step 1 of 1: succinate--CoA ligase (ADP-forming) (EC 6.2.1.5); succinate--CoA ligase (GDP-forming) (EC 6.2.1.4). Genes: sucD (PDESU_05440, A0A6C2U9S7), sucC (PDESU_05441, A0A6C2UAD6)
  succinate + ATP + CoA = succinyl-CoA + ADP + phosphate [RHEA:17661]
  GTP + succinate + CoA = succinyl-CoA + GDP + phosphate [RHEA:22120]
